A KEGG organism pathway
Organism: Manis javanica (Malayan pangolin) (Eukaryotes > Animals > Mammals > Pholidota)
Projected from a reference pathway through KEGG orthologs, so not all of it need apply to this organism.

Interactions and regulation (reference wiring, genes placed by orthology)
LAMA2/LAMA1 binds DAG1.
DAG1 binds DAG1.
ITGB1 group (ITGB1, ITGB3, ITGB4, ITGB5, ITGB6, ITGB7, ITGB8, 118970953 [ITGB1]) binds ACTB/ACTG1.
SSPN binds the complex of SGCD + SGCG/SGCZ + SGCB + SGCA/SGCE.
DTNA binds the complex of SNTA1/SNTB2 + NOS1.
CAV3 binds NOS1.
TNNC1 binds TNNI3 and TNNT2.
TNNT2 binds TNNI3 and TPM1 group (TPM1, TPM2, TPM3, TPM4).
TNNI3 binds ACTC1.
ACTC1 binds TPM1 group and 108400003 [MYH6_7].
108400003 [MYH6_7] binds MYL3 and MYL2.
MYBPC3 binds 108400003 [MYH6_7].

Genes
108400809: LOW QUALITY PROTEIN: angiotensin-converting enzyme-like protein Ace3 [K01283; EC 3.4.15.1]
ACE (108401348): angiotensin-converting enzyme-like [K01283; EC 3.4.15.1]
TNF (108397877): tumor necrosis factor [K03156]
CACNA1C (108387253): voltage-dependent L-type calcium channel subunit alpha-1C isoform X1 [K04850]
CACNA1D (108402355): voltage-dependent L-type calcium channel subunit alpha-1D isoform X1 [K04851]
CACNA1F (108404213): voltage-dependent L-type calcium channel subunit alpha-1F isoform X1 [K04853]
CACNA1S (108396001): voltage-dependent L-type calcium channel subunit alpha-1S isoform X1 [K04857]
CACNA2D1 (108409008): voltage-dependent calcium channel subunit alpha-2/delta-1 [K04858]
CACNA2D2 (108402854): voltage-dependent calcium channel subunit alpha-2/delta-2 isoform X1 [K04859]
CACNA2D3 (108395685): voltage-dependent calcium channel alpha-2/delta-3 [K04860]
CACNA2D4 (108395652): voltage-dependent calcium channel subunit alpha-2/delta-4 [K04861]
CACNB1 (108383696): voltage-dependent L-type calcium channel subunit beta-1 isoform X2 [K04862]
CACNB2 (108392845): voltage-dependent L-type calcium channel subunit beta-2 isoform X5 [K04863]
CACNB3 (108383501): voltage-dependent L-type calcium channel subunit beta-3 isoform X1 [K04864]
CACNB4 (108406382): voltage-dependent L-type calcium channel subunit beta-4 isoform X1 [K04865]
CACNG1 (108392492): voltage-dependent calcium channel gamma-1 subunit isoform X2 [K04866]
CACNG2 (108384296): voltage-dependent calcium channel gamma-2 subunit [K04867]
CACNG3 (108399135): voltage-dependent calcium channel gamma-3 subunit [K04868]
CACNG4 (108392496): voltage-dependent calcium channel gamma-4 subunit [K04869]
CACNG5 (108392497): voltage-dependent calcium channel gamma-5 subunit isoform X1 [K04870]
CACNG6 (108395737): voltage-dependent calcium channel gamma-6 subunit isoform X1 [K04871]
CACNG7 (108395732): voltage-dependent calcium channel gamma-7 subunit isoform X1 [K04872]
CACNG8 (108395738): voltage-dependent calcium channel gamma-8 subunit [K04873]
RYR2 (108401977): ryanodine receptor 2 isoform X1 [K04962]
IL6 (108398622): interleukin-6 [K05405]
IGF1 (108410340): insulin-like growth factor 1 isoform X2 [K05459]
LAMA2 (108397227): laminin subunit alpha-2 isoform X1 [K05637]
LAMA1 (108400452): laminin subunit alpha-1 isoform X1 [K05637]
ACTB (108399416): actin, cytoplasmic 1 [K05692]
ACTG1 (108409874): actin, cytoplasmic 2 [K05692]
ITGB1 (108397161): integrin beta-1 isoform X1 [K05719]
118970953: integrin beta-1-like [K05719]
SLC8A3 (108393751): sodium/calcium exchanger 3 isoform X1 [K05849]
SLC8A1 (108393952): sodium/calcium exchanger 1 isoform X2 [K05849]
SLC8A2 (108398859): sodium/calcium exchanger 2 isoform X1 [K05849]
ATP2A1 (108385494): sarcoplasmic/endoplasmic reticulum calcium ATPase 1 isoform X1 [K05853; EC 7.2.2.10]
ATP2A2 (108400537): sarcoplasmic/endoplasmic reticulum calcium ATPase 2 [K05853; EC 7.2.2.10]
ATP2A3 (108404162): sarcoplasmic/endoplasmic reticulum calcium ATPase 3 isoform X1 [K05853; EC 7.2.2.10]
TNNC1 (108404428): troponin C, slow skeletal and cardiac muscles [K05865]
DAG1 (108393347): dystroglycan 1 [K06265]
ITGA2B (108410024): integrin alpha-IIb isoform X1 [K06476]
ITGA1 (108400786): integrin alpha-1 isoform X2 [K06480]
ITGA2 (108386296): integrin alpha-2 isoform X1 [K06481]
ITGA3 (108385122): integrin alpha-3 [K06482]
ITGA4 (108408834): integrin alpha-4 isoform X1 [K06483]
ITGA5 (108408507): integrin alpha-5 isoform X1 [K06484]
ITGA6 (108405577): integrin alpha-6 isoform X1 [K06485]
ITGAV (108396573): integrin alpha-V isoform X1 [K06487]
ITGB3 (108401068): integrin beta-3 isoform X1 [K06493]
ITGB4 (108400639): integrin beta-4 [K06525]
ITGA7 (108395928): integrin alpha-7 isoform X1 [K06583]
ITGA8 (108396731): integrin alpha-8 isoform X1 [K06584]
ITGA9 (108393230): integrin alpha-9 [K06585]
ITGA10 (108400389): integrin alpha-10 isoform X3 [K06586]
ITGA11 (108401199): integrin alpha-11 [K06587]
ITGB5 (108410150): integrin beta-5 isoform X1 [K06588]
ITGB6 (108390684): integrin beta-6 [K06589]
ITGB7 (108405384): integrin beta-7 isoform X2 [K06590]
ITGB8 (108391499): integrin beta-8 isoform X1 [K06591]
PRKAA2 (108384981): 5'-AMP-activated protein kinase catalytic subunit alpha-2 isoform X1 [K07198; EC 2.7.11.31]
PRKAA1 (108408223): 5'-AMP-activated protein kinase catalytic subunit alpha-1 isoform X3 [K07198; EC 2.7.11.31]
PRKAB2 (108403327): 5'-AMP-activated protein kinase subunit beta-2 [K07199]
PRKAB1 (108408200): 5'-AMP-activated protein kinase subunit beta-1 isoform X2 [K07199]
PRKAG1 (108383453): 5'-AMP-activated protein kinase subunit gamma-1 isoform X1 [K07200]
PRKAG3 (108390518): 5'-AMP-activated protein kinase subunit gamma-3 isoform X1 [K07200]
PRKAG2 (108405748): 5'-AMP-activated protein kinase subunit gamma-2 isoform X1 [K07200]
DES (108396108): desmin [K07610]
TPM3 (108394124): tropomyosin 3 [K09290]
AGT (108386456): angiotensinogen [K09821]
MYL2 (108400560): myosin regulatory light chain 2, ventricular/cardiac muscle isoform [K10351]
TPM1 (108398442): tropomyosin alpha-1 chain isoform X6 [K10373]
TPM2 (108407625): tropomyosin 2 [K10374]
TPM4 (108384583): tropomyosin 4 [K10375]
TNNI3 (108396327): troponin I, cardiac muscle [K12044]
TNNT2 (108405427): troponin T, cardiac muscle [K12045]
ACTC1 (108396706): actin, alpha cardiac muscle 1 [K12314]
SGCD (118973679): delta-sarcoglycan [K12563]
SGCG (108402511): gamma-sarcoglycan [K12564]
SGCA (108385125): alpha-sarcoglycan [K12565]
SGCB (108386676): beta-sarcoglycan [K12566]
MYBPC3 (108383732): myosin-binding protein C, cardiac-type [K12568]
EMD (108387996): emerin [K12569]
LMNA (108405074): lamin [K12641]
MYL3 (108396488): myosin light chain 3 [K12749]
CAV3 (108401772): caveolin-3 [K12959]
NOS1 (108397443): nitric oxide synthase 1 isoform X1 [K13240; EC 1.14.13.39]
TGFB1 (108383720): transforming growth factor beta-1 proprotein isoform X1 [K13375]
TGFB2 (108403151): transforming growth factor beta-2 proprotein isoform X1 [K13376]
TGFB3 (108404608): transforming growth factor beta-3 proprotein isoform X1 [K13377]
EDN1 (108408339): endothelin-1 [K16366]
108400003: myosin-6 [K17751]
SSPN (108388216): sarcospan [K22194]
SNTA1 (108390124): alpha-syntrophin [K24063]
SNTB2 (108393447): beta-syntrophin [K24064]
DTNA (108395637): dystrobrevin alpha [K26998]
SGCE (108398404): epsilon-sarcoglycan [K27061]
SGCZ (108386045): zeta-sarcoglycan [K27062]

The pathway described above: Hypertrophic cardiomyopathy - Manis javanica (Malayan pangolin)
KEGG pathway mjv05410
Class: Human Diseases > Cardiovascular disease
